Pathway: C5-Branched dibasic acid metabolism - Rosistilla oblonga
KEGG pathway rol00660
Organism: Rosistilla oblonga (Prokaryotes > Bacteria > Planctomycetota > Rosistilla)
Derived from the reference map by orthology, which does not show that the pathway is active here.
Class: Metabolism > Carbohydrate metabolism

Isoleucine biosynthesis, pyruvate => 2-oxobutanoate (module M00535, partly present)
1. Pyruvate => (R)-2-Methylmalate. Reaction R07399. No gene is listed for this step.
2. (R)-2-Methylmalate <=> 2-Methylmaleate. (R)-2-Methylmalate <=> 2-Methylmaleate + H2O (R03896, EC 4.2.1.35). Catalysed by 3-isopropylmalate/(R)-2-methylmalate dehydratase large subunit: leuC (CA51_49160); 3-isopropylmalate/(R)-2-methylmalate dehydratase small subunit: leuD (CA51_49170).
3. 2-Methylmaleate <=> D-erythro-3-Methylmalate. 2-Methylmaleate + H2O <=> D-erythro-3-Methylmalate (R03898, EC 4.2.1.35). Catalysed by 3-isopropylmalate/(R)-2-methylmalate dehydratase large subunit: leuC; 3-isopropylmalate/(R)-2-methylmalate dehydratase small subunit: leuD.
4. D-erythro-3-Methylmalate <=> 2-Oxobutanoate. 2-Oxobutanoate + CO2 + NADH + H+ <=> D-erythro-3-Methylmalate + NAD+ (R00994, EC 1.1.1.85). Catalysed by 3-isopropylmalate dehydrogenase: leuB (CA51_38400).

Further reactions
* Pyruvate => Parapyruvate. Parapyruvate <=> 2 Pyruvate (R00008, EC 4.1.3.17). Catalysed by 4-hydroxy-4-methyl-2-oxoglutarate aldolase: proA_2 (CA51_21610).
* Pyruvate => (S)-2-Acetolactate. (S)-2-Acetolactate + CO2 <=> 2 Pyruvate (R00226, EC 2.2.1.6). Catalysed by acetolactate synthase I/II/III large subunit: ilvB (CA51_17070); acetolactate synthase I/III small subunit: ilvH (CA51_24640).
* Itaconate <=> Itaconyl-CoA. ATP + Itaconate + CoA <=> ADP + Orthophosphate + Itaconyl-CoA (R02404, EC 6.2.1.5). Catalysed by succinyl-CoA synthetase alpha subunit: sucD_1 (CA51_28020); succinyl-CoA synthetase beta subunit: sucC (CA51_28010).
